One subsystem of YL32 (AGStecher/OMM12-Resource), a genome-scale metabolic model of Enterocloster clostridioformis: 4 reactions and 1 gene.

1. Isopentenyl-diphosphate delta3-delta2-isomerase, EC 5.3.3.2
   Isopentenyldiphosphate ⇌ DMAPP  (cytosol)

2. Dimethylallyl-diphosphate:isopentenyl-diphosphate, EC 2.5.1.1
   Isopentenyldiphosphate + DMAPP ⇌ PPi + H+ + Geranyldiphosphate  (cytosol)
   Genes: QQQ99434_1

3. Geranyl-diphosphate:isopentenyl-diphosphate geranyltrans-transferase, EC 2.5.1.10
   Isopentenyldiphosphate + Geranyldiphosphate → PPi + H+ + Farnesyldiphosphate  (cytosol)
   Genes: QQQ99434_1

4. Isopentenyl phosphate isomerase, EC 5.3.3.2
   Isopentenyl phosphate ⇌ DMAP  (cytosol)

Subsystem: bisabolene biosynthesis (engineered)